A KEGG organism pathway
Organism: Streptococcus periodonticum (Prokaryotes > Bacteria > Bacilli > Streptococcus)
Projected from a reference pathway through KEGG orthologs, so not all of it need apply to this organism.

## Reactions
- CDP-choline + (FucNAc4N)1 (GalNAc)2 (Glc)1 (Rib-ol)1 (P)1 (PP-Und)1 => (Cho)1 (FucNAc4N)1 (GalNAc)2 (Glc)1 (Rib-ol)1 (P)2 (PP-Und)1. CDP-choline + G13199 <=> CMP + G13200 (R12821, EC 2.7.8.-). Catalysed by lipopolysaccharide cholinephosphotransferase: EHW89_08605.
- di-trans,poly-cis-Undecaprenyl diphosphate => di-trans,poly-cis-Undecaprenyl phosphate. di-trans,poly-cis-Undecaprenyl diphosphate + H2O <=> di-trans,poly-cis-Undecaprenyl phosphate + Orthophosphate (R05627, EC 3.6.1.27). Catalysed by undecaprenyl-diphosphatase: EHW89_01745.
- D-Alanine + (DAG)1 (Glc)2 (GlcNAc)1 (Gro)2 (*)1 (P)2 => (Ala)1 (DAG)1 (Glc)2 (GlcNAc)1 (Gro)2 (*)1 (P)2. ATP + D-Alanine + G13185 <=> AMP + Diphosphate + G13186 (R12812, EC 6.1.1.13). Catalysed by D-alanine--poly(phosphoribitol) ligase subunit 1: dltA (EHW89_09105); membrane protein involved in D-alanine export: dltB (EHW89_09100); D-alanine transfer protein: dltD (EHW89_09090); D-alanine--poly(phosphoribitol) ligase subunit 2: dltC (EHW89_09095).
- D-Alanine + (DAG)1 (Gal)2 (Glc)1 (Gro)2 (*)1 (P)2 => (Ala)1 (DAG)1 (Gal)2 (Glc)1 (Gro)2 (*)1 (P)2. ATP + D-Alanine + G13192 <=> AMP + Diphosphate + G13193 (R12904, EC 6.1.1.13). Catalysed by D-alanine--poly(phosphoribitol) ligase subunit 1: dltA; membrane protein involved in D-alanine export: dltB; D-alanine transfer protein: dltD; D-alanine--poly(phosphoribitol) ligase subunit 2: dltC.
- UDP-N-acetyl-D-glucosamine + di-trans,poly-cis-Undecaprenyl phosphate => N-Acetyl-alpha-D-glucosaminyl-diphospho-ditrans,octacis-undecaprenol. UDP-N-acetyl-D-glucosamine + di-trans,poly-cis-Undecaprenyl phosphate <=> N-Acetyl-alpha-D-glucosaminyl-diphospho-ditrans,octacis-undecaprenol + UMP (R12859, EC 2.7.8.33). Catalysed by UDP-GlcNAc:undecaprenyl-phosphate/decaprenyl-phosphate GlcNAc-1-phosphate transferase: EHW89_01755.
- D-Alanine + alpha-Glycosylated WTA => (Ala)1 (Glc)1 (GlcNAc)1 (Gro)2 (ManNAc)1 (*)1 (P)2 (PP-Und)1. ATP + D-Alanine + alpha-Glycosylated WTA <=> AMP + Diphosphate + G13180 (R12863, EC 6.1.1.13). Catalysed by D-alanine--poly(phosphoribitol) ligase subunit 1: dltA; membrane protein involved in D-alanine export: dltB; D-alanine transfer protein: dltD; D-alanine--poly(phosphoribitol) ligase subunit 2: dltC.
- D-Alanine + beta-Glycosylated WTA => (Ala)1 (Glc)1 (GlcNAc)1 (Gro)1 (ManNAc)1 (Rib-ol)2 (*)1 (P)3 (PP-Und)1. ATP + D-Alanine + beta-Glycosylated WTA <=> AMP + Diphosphate + G13171 (R12867, EC 6.1.1.13). Catalysed by D-alanine--poly(phosphoribitol) ligase subunit 1: dltA; membrane protein involved in D-alanine export: dltB; D-alanine transfer protein: dltD; D-alanine--poly(phosphoribitol) ligase subunit 2: dltC.
- D-Alanine + alpha-O-GlcNAcylated WTA => (Ala)1 (GlcNAc)2 (Gro)2 (ManNAc)1 (Rib-ol)1 (*)1 (P)3 (PP-Und)1. ATP + D-Alanine + alpha-O-GlcNAcylated WTA <=> AMP + Diphosphate + G13175 (R12871, EC 6.1.1.13). Catalysed by D-alanine--poly(phosphoribitol) ligase subunit 1: dltA; membrane protein involved in D-alanine export: dltB; D-alanine transfer protein: dltD; D-alanine--poly(phosphoribitol) ligase subunit 2: dltC.
- D-Alanine + beta-O-GlcNAcylated WTA => (Ala)1 (GlcNAc)2 (Gro)2 (ManNAc)1 (Rib-ol)1 (*)1 (P)3 (PP-Und)1. ATP + D-Alanine + beta-O-GlcNAcylated WTA <=> AMP + Diphosphate + G13177 (R12873, EC 6.1.1.13). Catalysed by D-alanine--poly(phosphoribitol) ligase subunit 1: dltA; membrane protein involved in D-alanine export: dltB; D-alanine transfer protein: dltD; D-alanine--poly(phosphoribitol) ligase subunit 2: dltC.
- D-Alanine + (GlcNAc)2 (Gro)2 (ManNAc)1 (Rib-ol)1 (*)1 (P)3 (PP-Und)1 => (Ala)1 (GlcNAc)2 (Gro)2 (ManNAc)1 (Rib-ol)1 (*)1 (P)3 (PP-Und)1. ATP + D-Alanine + G13178 <=> AMP + Diphosphate + G13179 (R12875, EC 6.1.1.13). Catalysed by D-alanine--poly(phosphoribitol) ligase subunit 1: dltA; membrane protein involved in D-alanine export: dltB; D-alanine transfer protein: dltD; D-alanine--poly(phosphoribitol) ligase subunit 2: dltC.
- Phosphatidylglycerol + Glc2-DAG => GroP-Glc2DAG. Phosphatidylglycerol + Glc2-DAG <=> 1,2-Diacyl-sn-glycerol + GroP-Glc2DAG (R12900, EC 2.7.8.20). Catalysed by lipoteichoic acid synthase: EHW89_05885.
- Phosphatidylglycerol + GroP-Glc2DAG => Polyglycerolphosphate lipoteichoic acid. n Phosphatidylglycerol + GroP-Glc2DAG <=> n 1,2-Diacyl-sn-glycerol + Polyglycerolphosphate lipoteichoic acid (R12901). Catalysed by lipoteichoic acid synthase: EHW89_05885.
- UDP-D-glucose + 1,2-Diacyl-sn-glycerol => alpha-Glc-DAG. UDP-D-glucose + 1,2-Diacyl-sn-glycerol <=> UDP + alpha-Glc-DAG (R12902, EC 2.4.1.337). Catalysed by 1,2-diacylglycerol 3-alpha-glucosyltransferase: EHW89_03235.
- Phosphatidylglycerol + GroP-Gal-Glc-DAG => Polyglycerolphosphate lipoteichoic acid. n Phosphatidylglycerol + GroP-Gal-Glc-DAG <=> n 1,2-Diacyl-sn-glycerol + Polyglycerolphosphate lipoteichoic acid (R12813). Catalysed by lipoteichoic acid synthase: EHW89_05885.

## Other genes on the map
- EHW89_01495: LytR family transcriptional regulator [K01005; EC 2.7.8.-]
- EHW89_05815: LytR family transcriptional regulator [K01005; EC 2.7.8.-]
- EHW89_08675: LytR family transcriptional regulator [K01005; EC 2.7.8.-]

This pathway is Teichoic acid biosynthesis - Streptococcus periodonticum.
KEGG pathway spei00552
Class: Metabolism > Glycan biosynthesis and metabolism
